One subsystem of phaeogem Ectocarpus subulatus, a genome-scale metabolic model of Ectocarpus subulatus: 3 reactions and 1 gene.

1. (S)-Ureidoglycolate:NAD+ oxidoreductase
   (S)-ureidoglycolate + NAD(P)+ => N-carbamoyl-2-oxoglycine + NAD(P)H + H+  (cytosol)
   Genes: EsuBft586_6

2. cyanase
   carbamate + 2 H+ => CO2 + ammonium  (cytosol)

3. (S)-Ureidoglycolate:NAD+ oxidoreductase
   (S)-ureidoglycolate + NAD+ => N-carbamoyl-2-oxoglycine + NADH + H+  (cytosol)
   Genes: EsuBft586_6

Subsystem: allantoin degradation IV (anaerobic)